Pathway: Phosphatidylinositol signaling system - Pestalotiopsis fici
KEGG pathway pfy04070
Organism: Pestalotiopsis fici (Eukaryotes > Fungi > Ascomycetes > Sordariomycetes)
Projected from a reference pathway through KEGG orthologs, so not all of it need apply to this organism.
Class: Environmental Information Processing > Signal transduction

[Reactions]
  1D-myo-Inositol 3-phosphate => myo-Inositol. 1D-myo-Inositol 3-phosphate + H2O <=> myo-Inositol + Orthophosphate (R01187, EC 3.1.3.25). Catalysed by myo-inositol-1(or 4)-monophosphatase: PFICI_05004, PFICI_15087.
  myo-Inositol + CDP-diacylglycerol => 1-Phosphatidyl-D-myo-inositol. CDP-diacylglycerol + myo-Inositol <=> CMP + 1-Phosphatidyl-D-myo-inositol (R01802, EC 2.7.8.11). Catalysed by CDP-diacylglycerol--inositol 3-phosphatidyltransferase: PFICI_11453.
  1-Phosphatidyl-D-myo-inositol => 1,2-Diacyl-sn-glycerol + Inositol 1-phosphate. 1-Phosphatidyl-D-myo-inositol + H2O <=> Inositol 1-phosphate + 1,2-Diacyl-sn-glycerol (R03332, EC 3.1.4.11). Catalysed by phosphatidylinositol phospholipase C, delta: PFICI_04791, PFICI_11085.
  Inositol 1-phosphate => myo-Inositol. Inositol 1-phosphate + H2O <=> myo-Inositol + Orthophosphate (R01185, EC 3.1.3.25). Catalysed by myo-inositol-1(or 4)-monophosphatase: PFICI_05004, PFICI_15087.
  Phosphatidate => CDP-diacylglycerol. CTP + Phosphatidate <=> Diphosphate + CDP-diacylglycerol (R01799, EC 2.7.7.41). Catalysed by phosphatidate cytidylyltransferase: PFICI_12902.
  1-Phosphatidyl-D-myo-inositol => 1-Phosphatidyl-1D-myo-inositol 4-phosphate. ATP + 1-Phosphatidyl-D-myo-inositol <=> ADP + 1-Phosphatidyl-1D-myo-inositol 4-phosphate (R03361, EC 2.7.1.67). Catalysed by phosphatidylinositol 4-kinase A: PFICI_00332; phosphatidylinositol 4-kinase type 2: PFICI_05655; phosphatidylinositol 4-kinase B: PFICI_08002.
  1-Phosphatidyl-1D-myo-inositol 4-phosphate => 1-Phosphatidyl-D-myo-inositol 4,5-bisphosphate. ATP + 1-Phosphatidyl-1D-myo-inositol 4-phosphate <=> ADP + 1-Phosphatidyl-D-myo-inositol 4,5-bisphosphate (R03469, EC 2.7.1.68). Catalysed by 1-phosphatidylinositol-4-phosphate 5-kinase: PFICI_05871.
  1-Phosphatidyl-D-myo-inositol 4,5-bisphosphate => D-myo-Inositol 1,4,5-trisphosphate + 1,2-Diacyl-sn-glycerol. 1-Phosphatidyl-D-myo-inositol 4,5-bisphosphate + H2O <=> D-myo-Inositol 1,4,5-trisphosphate + 1,2-Diacyl-sn-glycerol (R03435, EC 3.1.4.11). Catalysed by phosphatidylinositol phospholipase C, delta: PFICI_04791, PFICI_11085.
  myo-Inositol 4-phosphate => myo-Inositol. myo-Inositol 4-phosphate + H2O <=> myo-Inositol + Orthophosphate (R01186, EC 3.1.3.25). Catalysed by myo-inositol-1(or 4)-monophosphatase: PFICI_05004, PFICI_15087.
  1D-myo-Inositol 1,3,4,6-tetrakisphosphate => 1D-myo-Inositol 1,3,4,5,6-pentakisphosphate. ATP + 1D-myo-Inositol 1,3,4,6-tetrakisphosphate <=> ADP + 1D-myo-Inositol 1,3,4,5,6-pentakisphosphate (R03478, EC 2.7.1.140). Catalysed by inositol-polyphosphate multikinase: PFICI_04199.
  1D-myo-Inositol 1,3,4,5,6-pentakisphosphate => Phytic acid. Phytic acid + ADP <=> 1D-myo-Inositol 1,3,4,5,6-pentakisphosphate + ATP (R05202, EC 2.7.1.158). Catalysed by inositol-pentakisphosphate 2-kinase: PFICI_03740.
  Phytic acid => 1-Diphosinositol pentakisphosphate. ATP + Phytic acid <=> ADP + 1-Diphosinositol pentakisphosphate (R05799, EC 2.7.4.24). Catalysed by inositol-hexakisphosphate/diphosphoinositol-pentakisphosphate 1-kinase: PFICI_05664.
  1-Diphosinositol pentakisphosphate => 1D-myo-Inositol 1,5-bis(diphosphate) 2,3,4,6-tetrakisphosphate. ATP + 1-Diphosinositol pentakisphosphate <=> ADP + 1D-myo-Inositol 1,5-bis(diphosphate) 2,3,4,6-tetrakisphosphate (R10548, EC 2.7.4.21). Catalysed by inositol-hexakisphosphate 5-kinase: PFICI_09280.
  Phytic acid => 5-PP-InsP5. ATP + Phytic acid <=> ADP + 5-PP-InsP5 (R09087, EC 2.7.4.21). Catalysed by inositol-hexakisphosphate 5-kinase: PFICI_09280.
  5-PP-InsP5 => 1D-myo-Inositol 1,5-bis(diphosphate) 2,3,4,6-tetrakisphosphate. ATP + 5-PP-InsP5 <=> ADP + 1D-myo-Inositol 1,5-bis(diphosphate) 2,3,4,6-tetrakisphosphate (R08964, EC 2.7.4.24). Catalysed by inositol-hexakisphosphate/diphosphoinositol-pentakisphosphate 1-kinase: PFICI_05664.
  1D-myo-Inositol 1,3,4,5-tetrakisphosphate => 1D-myo-Inositol 1,3,4,5,6-pentakisphosphate. ATP + 1D-myo-Inositol 1,3,4,5-tetrakisphosphate <=> ADP + 1D-myo-Inositol 1,3,4,5,6-pentakisphosphate (R10953, EC 2.7.1.151). Catalysed by inositol-polyphosphate multikinase: PFICI_04199.
  D-myo-Inositol 1,4,5-trisphosphate => 1D-myo-Inositol 1,4,5,6-tetrakisphosphate. ATP + D-myo-Inositol 1,4,5-trisphosphate <=> ADP + 1D-myo-Inositol 1,4,5,6-tetrakisphosphate (R05800, EC 2.7.1.151). Catalysed by inositol-polyphosphate multikinase: PFICI_04199.
  1D-myo-Inositol 1,4,5,6-tetrakisphosphate => 1D-myo-Inositol 1,3,4,5,6-pentakisphosphate. ATP + 1D-myo-Inositol 1,4,5,6-tetrakisphosphate <=> ADP + 1D-myo-Inositol 1,3,4,5,6-pentakisphosphate (R05801, EC 2.7.1.151). Catalysed by inositol-polyphosphate multikinase: PFICI_04199.
  1-Phosphatidyl-D-myo-inositol 4,5-bisphosphate => 1-Phosphatidyl-1D-myo-inositol 4-phosphate. 1-Phosphatidyl-D-myo-inositol 4,5-bisphosphate + H2O <=> 1-Phosphatidyl-1D-myo-inositol 4-phosphate + Orthophosphate (R04404, EC 3.1.3.36). Catalysed by inositol polyphosphate 5-phosphatase INPP5B/F: PFICI_10741; synaptojanin: PFICI_01462.
  1-Phosphatidyl-D-myo-inositol => 1-Phosphatidyl-1D-myo-inositol 3-phosphate. ATP + 1-Phosphatidyl-D-myo-inositol <=> ADP + 1-Phosphatidyl-1D-myo-inositol 3-phosphate (R03362, EC 2.7.1.137). Catalysed by phosphatidylinositol 3-kinase: PFICI_02998.
  1-Phosphatidyl-1D-myo-inositol 3-phosphate => 1-Phosphatidyl-1D-myo-inositol 3,5-bisphosphate. ATP + 1-Phosphatidyl-1D-myo-inositol 3-phosphate <=> ADP + 1-Phosphatidyl-1D-myo-inositol 3,5-bisphosphate (R05802, EC 2.7.1.150). Catalysed by 1-phosphatidylinositol-3-phosphate 5-kinase: PFICI_06231.
  1-Phosphatidyl-1D-myo-inositol 3,5-bisphosphate => 1-Phosphatidyl-1D-myo-inositol 5-phosphate. 1-Phosphatidyl-1D-myo-inositol 3,5-bisphosphate + H2O <=> 1-Phosphatidyl-1D-myo-inositol 5-phosphate + Orthophosphate (R10928, EC 3.1.3.95). Catalysed by myotubularin-related protein 6/7/8: PFICI_12960.
  Phosphatidylinositol-3,4,5-trisphosphate => 1-Phosphatidyl-1D-myo-inositol 3,4-bisphosphate. Phosphatidylinositol-3,4,5-trisphosphate + H2O <=> 1-Phosphatidyl-1D-myo-inositol 3,4-bisphosphate + Orthophosphate (R09827, EC 3.1.3.36). Catalysed by inositol polyphosphate 5-phosphatase INPP5B/F: PFICI_10741; synaptojanin: PFICI_01462.
  1-Phosphatidyl-1D-myo-inositol 4-phosphate => 1,2-Diacyl-sn-glycerol + 1D-myo-Inositol 1,4-bisphosphate. 1-Phosphatidyl-1D-myo-inositol 4-phosphate + H2O <=> 1D-myo-Inositol 1,4-bisphosphate + 1,2-Diacyl-sn-glycerol (R10952, EC 3.1.4.11). Catalysed by phosphatidylinositol phospholipase C, delta: PFICI_04791, PFICI_11085.
  1-Phosphatidyl-1D-myo-inositol 4-phosphate => 1-Phosphatidyl-D-myo-inositol. 1-Phosphatidyl-1D-myo-inositol 4-phosphate + H2O <=> 1-Phosphatidyl-D-myo-inositol + Orthophosphate (R11680, EC 3.1.3.-). Catalysed by phosphatidylinositol 4-phosphatase: PFICI_06925.
  1-Phosphatidyl-D-myo-inositol => 1-Phosphatidyl-1D-myo-inositol 5-phosphate. ATP + 1-Phosphatidyl-D-myo-inositol <=> ADP + 1-Phosphatidyl-1D-myo-inositol 5-phosphate (R10951, EC 2.7.1.150). Catalysed by 1-phosphatidylinositol-3-phosphate 5-kinase: PFICI_06231.

[Other genes on the map]
  PFICI_04259: Protein kinase C-like protein [K02677; EC 2.7.11.13]
  PFICI_04901: Calmodulin [K02183]
  PFICI_07575: Calmodulin [K02183]
  PFICI_11519: hypothetical protein [K02183]
